L-phenylalanine biosynthesis in Arthrobacter bussei

Class: Amino-acid biosynthesis. Proteins placed by automatic annotation (unreviewed entries).

Sub-pathway: phenylpyruvate from prephenate
Step 1 of 1: prephenate dehydratase (EC 4.2.1.51). Genes: pheA (FNH21_15595, A0A7X1NSU8)
  prephenate + H(+) = 3-phenylpyruvate + CO2 + H2O [RHEA:21648]
